L-proline biosynthesis in Glaucidium brasilianum

Class: Amino-acid biosynthesis. Proteins placed by automatic annotation (unreviewed entries).

Sub-pathway: L-glutamate 5-semialdehyde from L-glutamate
Step 2 of 2: glutamate-5-semialdehyde dehydrogenase (EC 1.2.1.41); glutamate 5-kinase (EC 2.7.2.11). Genes: Aldh18a1 (GLABRA_R11695, A0A7L0SAS2)
  L-glutamate 5-semialdehyde + phosphate + NADP(+) = L-glutamyl 5-phosphate + NADPH + H(+) [RHEA:19541]
  L-glutamate + ATP = L-glutamyl 5-phosphate + ADP [RHEA:14877]

Sub-pathway: L-glutamate 5-semialdehyde from L-ornithine
Step 1 of 1: ornithine aminotransferase (EC 2.6.1.13). Genes: Oat (GLABRA_R05182, A0A7L0RNN4)
  a 2-oxocarboxylate + L-ornithine = L-glutamate 5-semialdehyde + an L-alpha-amino acid [RHEA:13877]
  L-ornithine + 2-oxoglutarate = L-glutamate 5-semialdehyde + L-glutamate [RHEA:25160]

Sub-pathway: L-proline from L-glutamate 5-semialdehyde
Step 1 of 1: pyrroline-5-carboxylate reductase (EC 1.5.1.2). Genes: Pycr3 (GLABRA_R08050, A0A7L0RT90), Pycr2 (GLABRA_R00680, A0A7L0S649)
  L-proline + NADP(+) = (S)-1-pyrroline-5-carboxylate + NADPH + 2 H(+) [RHEA:14109]
  L-proline + NAD(+) = (S)-1-pyrroline-5-carboxylate + NADH + 2 H(+) [RHEA:14105]
